Organism: Prunella fulvescens. Proteins placed by automatic annotation (unreviewed entries).

Sub-pathway: S-adenosylmethioninamine from S-adenosyl-L-methionine
Step 1 of 1: adenosylmethionine decarboxylase (EC 4.1.1.50). Genes: Amd1 (PRUFUL_R09226, A0A7L2ZPG3)
  S-adenosyl-L-methionine + H(+) = S-adenosyl 3-(methylsulfanyl)propylamine + CO2 [RHEA:15981]

Pathway: S-adenosylmethioninamine biosynthesis (amine and polyamine biosynthesis) in Prunella fulvescens.
